One subsystem of phaeogem Chordaria linearis, a genome-scale metabolic model of Chordaria linearis: 3 reactions and 4 genes.

- dioxygen + cysteamine -> H+ + hypotaurine in the cytosol. Cysteamine:oxygen oxidoreductase, encoded by (C_linearis_contig35_8949_1) or (C_linearis_contig25_6268_1) or (C_linearis_contig25_6269_1).
- hypotaurine + H2O + NAD+ -> taurine + NADH + H+ in the cytosol. hypotaurine:NAD+ oxidoreductase, no gene assigned.
- (R)-4'-phosphopantothenate + L-cysteine + ATP -> H+ + (R)-4'-phosphopantothenoyl-L-cysteine + diphosphate + AMP in the cytosol. (R)-4'-Phosphopantothenate:L-cysteine ligase, encoded by C_linearis_contig39_9655_1.

Genes: C_linearis_contig35_8949_1, C_linearis_contig25_6268_1, C_linearis_contig25_6269_1, C_linearis_contig39_9655_1

Subsystem: taurine biosynthesis II